Organism: Paenibacillus albiflavus. Proteins placed by automatic annotation (unreviewed entries).

Sub-pathway: N-formimidoyl-L-glutamate from L-histidine
Step 1 of 3: histidine ammonia-lyase (EC 4.3.1.3). Genes: hutH (E0485_06460, A0A4R4EIB5)
  L-histidine = trans-urocanate + NH4(+) [RHEA:21232]
Step 2 of 3: urocanate hydratase (EC 4.2.1.49). Genes: hutU (E0485_06455, A0A4R4EK11)
  4-imidazolone-5-propanoate = trans-urocanate + H2O [RHEA:13101]
Step 3 of 3: imidazolonepropionase (EC 3.5.2.7). Genes: hutI (E0485_06450, A0A4R4EGM1)
  4-imidazolone-5-propanoate + H2O = N-formimidoyl-L-glutamate [RHEA:23660]

Pathway: L-histidine degradation into L-glutamate (amino-acid degradation) in Paenibacillus albiflavus.
